One subsystem of EMBL GEMs Spongiibacter tropicus DSM 19543, a genome-scale metabolic model of Spongiibacter tropicus DSM 19543: 12 reactions and 12 genes.
The model file names no subsystems; reactions are grouped by the subsystem or pathway that their identifiers have in BiGG, VMH, KEGG or MetaCyc, so a group may be only a fragment of its pathway.

1. Homoserine O trans acetylase, EC 2.3.1.31
   Acetyl-CoA + L-Homoserine <=> CoA + O Acetyl L homoserine  (cytosol)
   Genes: metW [WP_022959119_1] and metX [WP_022959120_1]

2. O acetylhomoserine  thiol  lyase, EC 2.5.1.49
   Hydrogen sulfide + O Acetyl L homoserine => Acetate + H+ + L-Homocysteine  (cytosol)
   Genes: G411_RS0112125 [WP_022959481_1]

3. Adenosylhomocysteinase, EC 3.3.1.1
   S-Adenosyl-L-homocysteine + H2O <=> Adenosine + L-Homocysteine  (cytosol)
   Genes: ahcY [WP_022958647_1]

4. Methionine synthase, EC 2.1.1.13
   5-Methyltetrahydrofolate + L-Homocysteine => H+ + L-Methionine + 5,6,7,8-Tetrahydrofolate  (cytosol)
   Genes: metH [WP_022957206_1] or metE [WP_022960427_1]

5. Methionine adenosyltransferase, EC 2.5.1.6
   ATP + H2O + L-Methionine => S-Adenosyl-L-methionine + Phosphate + Diphosphate  (cytosol)
   Genes: metK [WP_022958648_1]

6. Cytosine 5 methyltransferase, EC 2.1.1.37
   S-Adenosyl-L-methionine + Cytosine <=> S-Adenosyl-L-homocysteine + H+ + 5-Methylcytosine  (cytosol)

7. Methionine g lyase, EC 4.4.1.11
   H2O + L-Methionine => 2-Oxobutanoate + Ammonium + Methanethiol  (cytosol)
   Genes: WP_028968049.1

8. Methionine oxidation (spontaneous)
   Hydrogen peroxide + L-Methionine => H2O + L-Methionine Sulfoxide  (cytosol)
   Genes: none (spontaneous)

9. L-methionine-S-oxide reductase, EC 1.8.4.14
   L-Methionine Sulfoxide + Reduced thioredoxin => H2O + L-Methionine + Oxidized thioredoxin  (cytosol)
   Genes: (trxC [WP_022957972_1] and msrA [WP_022959859_1]) or (trxA [WP_022958786_1] and msrA [WP_022959859_1])

10. Methionine oxidation 2 (spontaneous)
   Hydrogen peroxide + L-Methionine => H2O + L-methionine-R-sulfoxide  (cytosol)
   Genes: none (spontaneous)

11. L-methionine-R-sulfoxide reductase, EC 1.8.4.14
   L-methionine-R-sulfoxide + Reduced thioredoxin => H2O + L-Methionine + Oxidized thioredoxin  (cytosol)
   Genes: msrB [WP_028968034_1] or (trxC [WP_022957972_1] and msrB [WP_028968034_1]) or (trxA [WP_022958786_1] and msrB [WP_028968034_1])

12. METS, EC 2.1.1.13
   5-Methyltetrahydrofolate + L-Homocysteine => L-Methionine + 5,6,7,8-Tetrahydrofolate  (cytosol)
   Genes: metH [WP_022957206_1] or metE [WP_022960427_1]

Subsystem: Methionine Metabolism